# Quorum sensing - Silicimonas algicola
KEGG pathway salo02024
Organism: Silicimonas algicola (Prokaryotes > Bacteria > Alphaproteobacteria > Silicimonas)
Genes are placed on KEGG's reference pathway by orthology. The organism may not use every step.
Class: Cellular Processes > Cellular community - prokaryotes

Quorum sensing (QS) is a regulatory system that allows bacteria to share information about cell density and adjust gene expression accordingly. All QS bacteria produce and release chemical signal molecules called autoinducers (AIs) that increase in concentration as a function of cell density. The most commonly studied AIs belong to one of the following three categories: acylated homoserine lactones, also referred to as AI-1, used by Gram-negative bacteria; peptide signals, used by Gram-positive bacteria; and AI-2, used by both Gram-negative and Gram-positive bacteria. QS can be divided into at least 4 steps: production of AIs by the bacterial cell; release of AIs, either actively or passively, into the surrounding environment; recognition of AIs by specific receptors; and leading to changes in gene regulation once they exceed a threshold concentration. The processes controlled by QS include virulence, competence, conjugation, antibiotic production, motility, sporulation, and biofilm formation.

[Interactions and regulation (reference wiring, genes placed by orthology)]
- EF888_18435 [raiI] is linked to EF888_18440 [raiR] via N-Hexanoyl-L-homoserine lactone/N-Heptanoylhomoserine lactone/N-Octanoyl-L-homoserine lactone.
- EF888_18440 [raiR] induces expression of EF888_18435 [raiI].

[Genes]
- EF888_12660: RNA chaperone Hfq [K03666]
- EF888_12590: anthranilate synthase component I [K01657; EC 4.1.3.27]
- EF888_09090: aminodeoxychorismate/anthranilate synthase component II [K01658; EC 4.1.3.27]
- EF888_10450: 3-deoxy-7-phosphoheptulonate synthase class II [K01626; EC 2.5.1.54]
- EF888_11570: PhzF family phenazine biosynthesis protein [K06998; EC 5.3.3.17]
- EF888_08160: response regulator transcription factor [K07667]
- EF888_16130: response regulator [K07667]
- EF888_20130: LuxR family transcriptional regulator [K07782]
- EF888_18435: autoinducer synthase [K20249; EC 2.3.1.184]
- EF888_18440: LuxR family transcriptional regulator [K25873]
- EF888_07940: extracellular solute-binding protein [K02055]
- EF888_15935: ABC transporter substrate-binding protein [K02055]
- EF888_19745: extracellular solute-binding protein [K02055]
- EF888_20835: extracellular solute-binding protein [K02055]
- EF888_07925: ABC transporter permease [K02053]
- EF888_15925: ABC transporter permease [K02053]
- EF888_19730: ABC transporter permease [K02053]
- EF888_20825: ABC transporter permease [K02053]
- EF888_07930: ABC transporter permease [K02054]
- EF888_15930: ABC transporter permease subunit [K02054]
- EF888_19735: ABC transporter permease [K02054]
- EF888_20830: ABC transporter permease [K02054]
- EF888_07935: ABC transporter ATP-binding protein [K02052]
- EF888_15920: ABC transporter ATP-binding protein [K02052]
- EF888_19750: ABC transporter ATP-binding protein [K02052]
- EF888_20840: ABC transporter ATP-binding protein [K02052]
- EF888_02665: branched-chain amino acid ABC transporter substrate-binding protein [K01999]
- EF888_04530: ABC transporter substrate-binding protein [K01999]
- EF888_07510: ABC transporter substrate-binding protein [K01999]
- EF888_07870: ABC transporter permease [K01999]
- EF888_09950: ABC transporter substrate-binding protein [K01999]
- EF888_02640: branched-chain amino acid ABC transporter permease [K01997]
- EF888_04525: branched-chain amino acid ABC transporter permease [K01997]
- EF888_07515: branched-chain amino acid ABC transporter permease [K01997]
- EF888_07845: branched-chain amino acid ABC transporter permease [K01997]
- EF888_09945: branched-chain amino acid ABC transporter permease [K01997]
- EF888_02635: branched-chain amino acid ABC transporter permease [K01998]
- EF888_04520: branched-chain amino acid ABC transporter permease [K01998]
- EF888_07520: branched-chain amino acid ABC transporter permease [K01998]
- EF888_07865: branched-chain amino acid ABC transporter permease [K01998]
- EF888_02660: ABC transporter ATP-binding protein [K01995]
- EF888_04515: ABC transporter ATP-binding protein [K01995]
- EF888_07525: ABC transporter ATP-binding protein [K01995]
- EF888_07835: ABC transporter ATP-binding protein [K01995]
- EF888_09935: ABC transporter ATP-binding protein [K01995]
- EF888_02650: ABC transporter ATP-binding protein [K01996]
- EF888_04510: ABC transporter ATP-binding protein [K01996]
- EF888_07530: ABC transporter ATP-binding protein [K01996]
- EF888_07875: ABC transporter ATP-binding protein [K01996]
- EF888_09930: ABC transporter ATP-binding protein [K01996]
- EF888_07830: long-chain fatty acid--CoA ligase [K01897; EC 6.2.1.3]
- EF888_02355: transcriptional repressor [K09823]
- ribA (EF888_00900): GTP cyclohydrolase II [K01497; EC 3.5.4.25]
- ribD (EF888_06400): bifunctional diaminohydroxyphosphoribosylaminopyrimidine deaminase/5-amino-6-(5-phosphoribosylamino)uracil reductase RibD [K11752; EC 3.5.4.26, 1.1.1.193]
- EF888_16275: DMT family transporter [K09936]
- EF888_01080: ABC transporter substrate-binding protein [K02035]
- EF888_02810: peptide ABC transporter substrate-binding protein [K02035]
- EF888_12355: ABC transporter substrate-binding protein [K02035]
- EF888_12740: ABC transporter substrate-binding protein [K02035]
- EF888_12960: ABC transporter substrate-binding protein [K02035]
- EF888_14915: hypothetical protein [K02035]
- EF888_15570: ABC transporter substrate-binding protein [K02035]
- EF888_15810: peptide ABC transporter substrate-binding protein [K02035]
- EF888_01085: ABC transporter permease [K02033]
- EF888_02410: ABC transporter permease [K02033]
- EF888_02805: ABC transporter permease [K02033]
- EF888_12965: ABC transporter permease [K02033]
- EF888_13785: ABC transporter permease [K02033]
- EF888_14910: ABC transporter permease [K02033]
- EF888_15575: ABC transporter permease [K02033]
- EF888_15805: ABC transporter permease [K02033]
- EF888_01090: ABC transporter permease [K02034]
- EF888_02405: ABC transporter permease [K02034]
- EF888_02800: ABC transporter permease [K02034]
- EF888_12970: ABC transporter permease [K02034]
- EF888_13780: ABC transporter permease [K02034]
- EF888_14905: ABC transporter permease [K02034]
- EF888_15580: ABC transporter permease [K02034]
- EF888_15800: ABC transporter permease [K02034]
- EF888_01095: ABC transporter ATP-binding protein [K02031]
- EF888_02400: ABC transporter ATP-binding protein [K02031]
- EF888_02815: ABC transporter ATP-binding protein [K02031]
- EF888_12975: ABC transporter ATP-binding protein [K02031]
- EF888_13775: ABC transporter ATP-binding protein [K02031]
- EF888_15795: ABC transporter ATP-binding protein [K02031]
- EF888_12980: ATP-binding cassette domain-containing protein [K02032]
- EF888_15590: ATP-binding cassette domain-containing protein [K02032]
- yidC (EF888_20055): membrane protein insertase YidC [K03217]
- secE (EF888_00520): preprotein translocase subunit SecE [K03073]
- secG (EF888_09405): preprotein translocase subunit SecG [K03075]
- secY (EF888_20165): preprotein translocase subunit SecY [K03076]
- yajC (EF888_11870): preprotein translocase subunit YajC [K03210]
- secA (EF888_21005): preprotein translocase subunit SecA [K03070; EC 7.4.2.8]
- ftsY (EF888_09435): signal recognition particle-docking protein FtsY [K03110]
- secB (EF888_21270): protein-export chaperone SecB [K03071]
- EF888_02700: signal recognition particle protein [K03106; EC 3.6.5.4]
